# Cytoskeleton organisation > microfilament network > actin polymerisation > actin capping protein heterodimer

Organism: Vaccinium macrocarpon
Source: MapMan bin assignment (PLAZA 5.0)

Cytoskeleton organisation > microfilament network > actin polymerisation > actin capping protein heterodimer > component alpha (1):
- vmacro04813

Cytoskeleton organisation > microfilament network > actin polymerisation > actin capping protein heterodimer > component beta (1):
- vmacro21201

Identifier: 20.2.2.7
Parent bin: Cytoskeleton organisation > microfilament network > actin polymerisation
Child terms with annotated genes: Cytoskeleton organisation > microfilament network > actin polymerisation > actin capping protein heterodimer > component alpha (1); Cytoskeleton organisation > microfilament network > actin polymerisation > actin capping protein heterodimer > component beta (1)
